Arginine and proline metabolism - Rhodococcus qingshengii
KEGG pathway rqi00330
Organism: Rhodococcus qingshengii (Prokaryotes > Bacteria > Actinomycetota > Rhodococcus)
Projected from a reference pathway through KEGG orthologs, so not all of it need apply to this organism.
Class: Metabolism > Amino acid metabolism

## Proline biosynthesis, glutamate => proline (module M00015, complete in this genome)
Step 1: L-Glutamate => L-Glutamyl 5-phosphate. ATP + L-Glutamate <=> ADP + L-Glutamyl 5-phosphate (R00239, EC 2.7.2.11). Catalysed by glutamate 5-kinase: C1M55_18690.
Step 2: L-Glutamyl 5-phosphate => L-Glutamate 5-semialdehyde. L-Glutamate 5-semialdehyde + Orthophosphate + NADP+ <=> L-Glutamyl 5-phosphate + NADPH + H+ (R03313, EC 1.2.1.41). Catalysed by glutamate-5-semialdehyde dehydrogenase: C1M55_18630.
Step 3: L-Glutamate 5-semialdehyde <=> (S)-1-Pyrroline-5-carboxylate. L-Glutamate 5-semialdehyde <=> (S)-1-Pyrroline-5-carboxylate + H2O (R03314). Non-enzymatic.
Step 4: (S)-1-Pyrroline-5-carboxylate <=> L-Proline. L-Proline + NADP+ <=> (S)-1-Pyrroline-5-carboxylate + NADPH + H+ (R01251, EC 1.5.1.2). Catalysed by pyrroline-5-carboxylate reductase: C1M55_08270.

## Proline degradation, proline => glutamate (module M00970, complete in this genome)
Step 1: L-Proline => (S)-1-Pyrroline-5-carboxylate. L-Proline + Quinone <=> (S)-1-Pyrroline-5-carboxylate + Hydroquinone (R01253, EC 1.5.5.2). Catalysed by proline dehydrogenase: C1M55_00495, C1M55_23685.
Step 2: (S)-1-Pyrroline-5-carboxylate <=> L-Glutamate 5-semialdehyde. L-Glutamate 5-semialdehyde <=> (S)-1-Pyrroline-5-carboxylate + H2O (R03314). Non-enzymatic.
Step 3: L-Glutamate 5-semialdehyde => L-Glutamate. L-Glutamate 5-semialdehyde + NADP+ + H2O <=> L-Glutamate + NADPH + H+ (R13148, EC 1.2.1.88). Catalysed by 1-pyrroline-5-carboxylate dehydrogenase: pruA (C1M55_23680).

## GABA biosynthesis, eukaryotes, putrescine => GABA (module M00135, partly present)
Step 1: Putrescine => N-Acetylputrescine. Reaction R01156. No gene is listed for this step.
Step 2: N-Acetylputrescine => N4-Acetylaminobutanal. N-Acetylputrescine + H2O + Oxygen <=> N4-Acetylaminobutanal + Ammonia + Hydrogen peroxide (R04025, EC 1.4.3.4). Catalysed by monoamine oxidase: C1M55_06365.
Step 3: N4-Acetylaminobutanal => 4-Acetamidobutanoate. N4-Acetylaminobutanal + NAD+ + H2O <=> 4-Acetamidobutanoate + NADH + H+ (R05050, EC 1.2.1.3). Catalysed by aldehyde dehydrogenase (NAD+): C1M55_16835, C1M55_02905, C1M55_02975, C1M55_05435, C1M55_29270.
Step 4: 4-Acetamidobutanoate => 4-Aminobutanoate. Reaction R01987. No gene is listed for this step.

## Further reactions
- S-Adenosylmethioninamine + Putrescine => Spermidine. S-Adenosylmethioninamine + Putrescine <=> 5'-Methylthioadenosine + Spermidine (R01920, EC 2.5.1.16). Catalysed by spermidine synthase: C1M55_26315.
- (S)-1-Pyrroline-5-carboxylate <=> L-Proline. L-Proline + NAD+ <=> (S)-1-Pyrroline-5-carboxylate + NADH + H+ (R01248, EC 1.5.1.2). Catalysed by pyrroline-5-carboxylate reductase: C1M55_08270.
- N(omega)-Hydroxyarginine => Nitric oxide. 2 N(omega)-Hydroxyarginine + Reduced flavodoxin + 2 Oxygen <=> 2 L-Citrulline + 2 Nitric oxide + Oxidized flavodoxin + 2 H2O (R11713, EC 1.14.14.47). Catalysed by nitric-oxide synthase, bacterial: C1M55_07040.
- 4-Guanidinobutanamide => 4-Guanidinobutanoate. 4-Guanidinobutanamide + H2O <=> 4-Guanidinobutanoate + Ammonia (R03180, EC 3.5.1.4). Catalysed by amidase: C1M55_25260, C1M55_00105, C1M55_00770, amiE (C1M55_02755), C1M55_18385, C1M55_19160, C1M55_29640, C1M55_30190, C1M55_30325, C1M55_29185.
- L-Arginine => N(omega)-Hydroxyarginine. 2 L-Arginine + 2 Reduced flavodoxin + 2 Oxygen <=> 2 N(omega)-Hydroxyarginine + 2 Oxidized flavodoxin + 2 H2O (R11712, EC 1.14.14.47). Catalysed by nitric-oxide synthase, bacterial: C1M55_07040.
- Agmatine => N-Carbamoylputrescine. Agmatine + H2O <=> N-Carbamoylputrescine + Ammonia (R01416, EC 3.5.3.12). Catalysed by agmatine deiminase: C1M55_22245, C1M55_28980.
- N-Carbamoylputrescine => Putrescine. N-Carbamoylputrescine + H2O <=> Putrescine + CO2 + Ammonia (R01152, EC 3.5.1.53). Catalysed by N-carbamoylputrescine amidase: C1M55_22240.
- Putrescine => 4-Aminobutyraldehyde. Putrescine + Oxygen + H2O <=> 4-Aminobutyraldehyde + Ammonia + Hydrogen peroxide (R01151, EC 1.4.3.10). Catalysed by putrescine oxidase: C1M55_22210.
- 4-Aminobutyraldehyde => 4-Aminobutanoate. 4-Aminobutyraldehyde + NADP+ + H2O <=> 4-Aminobutanoate + NADPH + H+ (R01986, EC 1.2.1.3). Catalysed by aldehyde dehydrogenase (NAD+): C1M55_16835, C1M55_02905, C1M55_02975, C1M55_05435, C1M55_29270.
- 4-Aminobutyraldehyde => 4-Aminobutanoate. 4-Aminobutyraldehyde + NAD+ + H2O <=> 4-Aminobutanoate + NADH + H+ (R02549, EC 1.2.1.3). Catalysed by aldehyde dehydrogenase (NAD+): C1M55_16835, C1M55_02905, C1M55_02975, C1M55_05435, C1M55_29270.
- Putrescine => 4-Aminobutyraldehyde. Putrescine + Pyruvate <=> 4-Aminobutyraldehyde + L-Alanine (R08714, EC 2.6.1.113). Catalysed by putrescine---pyruvate transaminase: C1M55_14045, C1M55_30115.
- Creatinine => N-Methylhydantoin. Creatinine + H2O <=> N-Methylhydantoin + Ammonia (R02922, EC 3.5.4.21). Catalysed by cytosine/creatinine deaminase: C1M55_26745.
- N-Methylhydantoin <=> N-Carbamoylsarcosine. ATP + N-Methylhydantoin + 2 H2O <=> ADP + Orthophosphate + N-Carbamoylsarcosine (R03187, EC 3.5.2.14). Catalysed by N-methylhydantoinase A: C1M55_30085; N-methylhydantoinase B: C1M55_30080.
- L-Glutamate 5-semialdehyde => L-Glutamate. L-Glutamate 5-semialdehyde + NAD+ + H2O <=> L-Glutamate + NADH + H+ (R00245, EC 1.2.1.88). Catalysed by 1-pyrroline-5-carboxylate dehydrogenase: pruA.
- (S)-1-Pyrroline-5-carboxylate => L-Glutamate. (S)-1-Pyrroline-5-carboxylate + NAD+ + 2 H2O <=> L-Glutamate + NADH + H+ (R00707, EC 1.2.1.88). Catalysed by 1-pyrroline-5-carboxylate dehydrogenase: pruA.
- L-1-Pyrroline-3-hydroxy-5-carboxylate => Hydroxyproline. Hydroxyproline + NAD+ <=> L-1-Pyrroline-3-hydroxy-5-carboxylate + NADH + H+ (R03291, EC 1.5.1.2). Catalysed by pyrroline-5-carboxylate reductase: C1M55_08270.
- L-1-Pyrroline-3-hydroxy-5-carboxylate => Hydroxyproline. Hydroxyproline + NADP+ <=> L-1-Pyrroline-3-hydroxy-5-carboxylate + NADPH + H+ (R03293, EC 1.5.1.2). Catalysed by pyrroline-5-carboxylate reductase: C1M55_08270.
- L-4-Hydroxyglutamate semialdehyde => L-erythro-4-Hydroxyglutamate. L-erythro-4-Hydroxyglutamate + NADH + H+ <=> L-4-Hydroxyglutamate semialdehyde + NAD+ + H2O (R05051, EC 1.2.1.88). Catalysed by 1-pyrroline-5-carboxylate dehydrogenase: pruA.
- L-erythro-4-Hydroxyglutamate => (4R)-4-Hydroxy-2-oxoglutarate. L-erythro-4-Hydroxyglutamate + 2-Oxoglutarate <=> (4R)-4-Hydroxy-2-oxoglutarate + L-Glutamate (R05052, EC 2.6.1.1). Catalysed by aspartate aminotransferase: C1M55_01535.
- L-1-Pyrroline-3-hydroxy-5-carboxylate => L-erythro-4-Hydroxyglutamate. L-1-Pyrroline-3-hydroxy-5-carboxylate + NAD+ + 2 H2O <=> L-erythro-4-Hydroxyglutamate + NADH + H+ (R04444, EC 1.2.1.88). Catalysed by 1-pyrroline-5-carboxylate dehydrogenase: pruA.
- L-1-Pyrroline-3-hydroxy-5-carboxylate => L-erythro-4-Hydroxyglutamate. L-1-Pyrroline-3-hydroxy-5-carboxylate + NADP+ + 2 H2O <=> L-erythro-4-Hydroxyglutamate + NADPH + H+ (R04445, EC 1.2.1.88). Catalysed by 1-pyrroline-5-carboxylate dehydrogenase: pruA.
- Peptide => L-Proline. Peptide + H2O <=> L-Proline + Peptide (R00135, EC 3.4.11.5). Catalysed by proline iminopeptidase: C1M55_07135, pip (C1M55_17985), pip (C1M55_28895).

## Other genes on the map
- speB (C1M55_03260): agmatinase [K25365; EC 3.5.3.7, 3.5.3.10]

## Modules complete in this genome
- Proline biosynthesis, glutamate => proline (M00015)
- Proline degradation, proline => glutamate (M00970)
